MapMan bin: Vesicle trafficking > multi-pathway trafficking regulation > vesicle tethering > RAB-GTPase membrane association > RAB-GDI displacement factor (GDF) activities > A-class Rab-GDF protein
Species: Arabidopsis thaliana
Database: MapMan bin assignment (MapMan store resource 532)
Identifier: 22.5.2.4.3.1
Parent bin: Vesicle trafficking > multi-pathway trafficking regulation > vesicle tethering > RAB-GTPase membrane association > RAB-GDI displacement factor (GDF) activities

Genes assigned to this bin (3):
- PRA1.A1 (prenylated RAB acceptor 1.A1)
- PRA1.A2 (prenylated RAB acceptor 1.A2)
- PRA1.A3 (prenylated RAB acceptor 1.A3)
